7,8-dihydroneopterin triphosphate biosynthesis in Oceanisphaera avium

Class: Cofactor biosynthesis. Proteins placed by automatic annotation (unreviewed entries).

Sub-pathway: 7,8-dihydroneopterin triphosphate from GTP
Step 1 of 1: GTP cyclohydrolase I (EC 3.5.4.16). Genes: folE (CBP12_02270, A0A1Y0CVS2)
  GTP + H2O = 7,8-dihydroneopterin 3'-triphosphate + formate + H(+) [RHEA:17473]
